EMBL GEMs Aestuariivita atlantica 22II S11 z3: Reactions with no subsystem
Organism: Aestuariivita atlantica 22II S11 z3
16 reactions and 12 genes.

1. Alcohol dehydrogenase (propanol), EC 1.1.1.202
   NAD+ + 1-Propanol <-> H+ + NADH + Propanal  (cytosol)
   Genes: WP_050530377.1

2. 4 carboxymuconolactone decarboxylase, EC 4.1.1.44
   4-Carboxymuconolactone -> CO2 + H+ + 5-Oxo-4,5-dihydrofuran-2-acetate  (cytosol)
   Genes: WP_050532249.1

3. 3 hydroxyacyl CoA dehydratase  3 hydroxydodecanoyl CoA
   (S)-3-Hydroxydodecanoyl-CoA <-> H2O + Trans Dodec 2 enoyl CoA  (cytosol)
   Genes: WP_050530786.1 or WP_050531685.1

4. Glutaredoxin reductase, EC 1.8.4.2
   Glutaredoxin (oxidized) + 2 Reduced glutathione -> Glutaredoxin (reduced) + Oxidized glutathione  (cytosol)
   Genes: WP_050530872.1

5. 3 hydroxyacyl CoA dehydrogenase  acetoacetyl CoA
   Acetoacetyl-CoA + H+ + NADH <-> NAD+ + S 3 Hydroxybutyryl CoA  (cytosol)
   Genes: WP_050531395.1

6. 3 hydroxyacyl CoA dehydratase  3 hydroxybutanoyl CoA
   S 3 Hydroxybutyryl CoA <-> Crotonoyl-CoA + H2O  (cytosol)
   Genes: WP_050530786.1 or WP_050531685.1

7. IMP cyclohydrolase, EC 3.5.4.10
   5-Formamido-1-(5-phospho-D-ribosyl)imidazole-4-carboxamide -> H2O + IMP  (cytosol)
   Genes: WP_050530050.1

8. 3-ketoacyl-CoA thiolase, EC 2.3.1.9
   3-Oxohexanoyl-CoA + CoA -> Acetyl-CoA + Butanoyl-CoA  (cytosol)
   Genes: WP_050530670.1

9. Hydroxymethylglutaryl CoA synthase (ir), EC 2.3.3.10
   Acetoacetyl-CoA + Acetyl-CoA + H2O -> CoA + H+ + Hydroxymethylglutaryl CoA  (cytosol)

10. Phosphoglycerate kinase
   3-Phospho-D-glyceroyl phosphate + ADP <-> 3-Phospho-D-glycerate + ATP  (cytosol)
   Genes: WP_050529226.1

11. Succinyldiaminopimelate transaminase, EC 2.6.1.17
   L-Glutamate + N-Succinyl-2-L-amino-6-oxoheptanedioate -> 2-Oxoglutarate + N-Succinyl-LL-2,6-diaminoheptanedioate  (cytosol)
   Genes: WP_050528879.1

12. Xylose isomerase, EC 5.3.1.5
   D-Fructose -> D-Glucose  (cytosol)
   Genes: WP_050530963.1

13. Cystathionine g lyase
   H2O + L Cystathionine -> 2-Oxobutanoate + L-Cysteine + Ammonium  (cytosol)
   Genes: WP_082176131.1

14. Biomass reaction
   0.000215957 10-Formyltetrahydrofolate + 0.497466 L-Alanine + 0.000215957 S-Adenosyl-L-methionine + 0.286451 L-Arginine + 0.233442 L-Asparagine + 0.233442 L-Aspartate + 52.4155 ATP + 0.00504062 Calcium + 0.00504062 Chloride + 0.000557809 CoA + 9.68419e-05 Co2+ + 0.129292 CTP + 0.000686609 Cu2+ + 0.0886878 L-Cysteine + 0.0253397 DATP + 0.0261638 DCTP + 0.0261638 DGTP + 0.0253397 DTTP + 0.000215957 FAD + 0.00650293 Fe2+ + 0.00756142 Fe3+ + 0.254849 L-Glutamine + 0.254849 L-Glutamate + 0.59329 Glycine + 0.208303 GTP + 47.0666 H2O + 0.0917461 L-Histidine + 0.281354 L-Isoleucine + 0.189029 Potassium + 0.436303 L-Leucine + 0.332324 L-Lysine + 0.148832 L-Methionine + 0.00840103 Magnesium + 0.000215957 5,10-Methylenetetrahydrofolate + 0.000669178 Mn2+ + 9.68419e-05 Menaquinol 8 + 0.00177318 NAD+ + 0.000432883 NADP+ + 0.179414 L-Phenylalanine + 0.214074 L-Proline + 0.000215957 Pyridoxal 5'-phosphate + 0.000215957 Riboflavin + 0.208977 L-Serine + 0.004201 Sulfate + 0.000215957 5,6,7,8-Tetrahydrofolate + 0.000215957 Thiamine diphosphate + 0.245675 L-Threonine + 0.0550478 L-Tryptophan + 0.133541 L-Tyrosine + 0.0968419 Undecaprenyl-diphospho-N-acetylmuramoyl-(N-acetylglucosamine)-L-ala-D-glu-meso-2,6-diaminopimeloyl-D-ala-D-ala + 0.139553 UTP + 0.409798 L-Valine + 0.000330231 Zinc -> 52.2462 ADP + 52.2462 H+ + 52.242 Phosphate + 0.749462 Diphosphate  (cytosol)

15. Cystathionine b lyase
   H2O + L Cystathionine -> L-Homocysteine + Ammonium + Pyruvate  (cytosol)
   Genes: WP_082176131.1

16. Cystathionine b synthase
   L-Homocysteine + L-Serine -> H2O + L Cystathionine  (cytosol)

Genes: WP_050530377.1, WP_050532249.1, WP_082176131.1, WP_050530786.1, WP_050531685.1, WP_050530872.1, WP_050531395.1, WP_050530050.1, WP_050530670.1, WP_050529226.1, WP_050528879.1, WP_050530963.1